Pathway: Histidine metabolism - Termitidicoccus mucosus
KEGG pathway tmv00340
Organism: Termitidicoccus mucosus (Prokaryotes > Bacteria > Verrucomicrobiota > Termitidicoccus)
Projected from a reference pathway through KEGG orthologs, so not all of it need apply to this organism.
Class: Metabolism > Amino acid metabolism

Histidine biosynthesis, PRPP => histidine (module M00026, partly present)
1) 5-Phospho-alpha-D-ribose 1-diphosphate <=> 1-(5-Phospho-D-ribosyl)-ATP. 1-(5-Phospho-D-ribosyl)-ATP + Diphosphate <=> ATP + 5-Phospho-alpha-D-ribose 1-diphosphate (R01071, EC 2.4.2.17). Catalysed by ATP phosphoribosyltransferase: hisG (OH491_00995).
2) 1-(5-Phospho-D-ribosyl)-ATP => Phosphoribosyl-AMP. Reaction R04035. No gene is listed for this step.
3) Phosphoribosyl-AMP => 5-(5-Phospho-D-ribosylaminoformimino)-1-(5-phosphoribosyl)-imidazole-4-carboxamide. Phosphoribosyl-AMP + H2O <=> 5-(5-Phospho-D-ribosylaminoformimino)-1-(5-phosphoribosyl)-imidazole-4-carboxamide (R04037, EC 3.5.4.19). Catalysed by phosphoribosyl-AMP cyclohydrolase: hisI (OH491_01325), hisI (OH491_05295), hisI (OH491_26625).
4) 5-(5-Phospho-D-ribosylaminoformimino)-1-(5-phosphoribosyl)-imidazole-4-carboxamide <=> N-(5'-Phospho-D-1'-ribulosylformimino)-5-amino-1-(5''-phospho-D-ribosyl)-4-imidazolecarboxamide (R04640, EC 5.3.1.16). Catalysed by phosphoribosylformimino-5-aminoimidazole carboxamide ribotide isomerase: hisA (OH491_15585).
5) N-(5'-Phospho-D-1'-ribulosylformimino)-5-amino-1-(5''-phospho-D-ribosyl)-4-imidazolecarboxamide => D-erythro-1-(Imidazol-4-yl)glycerol 3-phosphate. N-(5'-Phospho-D-1'-ribulosylformimino)-5-amino-1-(5''-phospho-D-ribosyl)-4-imidazolecarboxamide + L-Glutamine <=> D-erythro-1-(Imidazol-4-yl)glycerol 3-phosphate + 1-(5'-Phosphoribosyl)-5-amino-4-imidazolecarboxamide + L-Glutamate (R04558, EC 4.3.2.10). Catalysed by imidazole glycerol-phosphate synthase subunit HisF: hisF (OH491_27250); imidazole glycerol-phosphate synthase subunit HisH: hisH (OH491_02945).
6) D-erythro-1-(Imidazol-4-yl)glycerol 3-phosphate => 3-(Imidazol-4-yl)-2-oxopropyl phosphate. D-erythro-1-(Imidazol-4-yl)glycerol 3-phosphate <=> 3-(Imidazol-4-yl)-2-oxopropyl phosphate + H2O (R03457, EC 4.2.1.19). Catalysed by imidazoleglycerol-phosphate dehydratase: hisB (OH491_03005).
7) 3-(Imidazol-4-yl)-2-oxopropyl phosphate <=> L-Histidinol phosphate. L-Histidinol phosphate + 2-Oxoglutarate <=> 3-(Imidazol-4-yl)-2-oxopropyl phosphate + L-Glutamate (R03243, EC 2.6.1.9). Catalysed by histidinol-phosphate aminotransferase: hisC (OH491_03010), hisC (OH491_11280).
8) L-Histidinol phosphate => L-Histidinol. L-Histidinol phosphate + H2O <=> L-Histidinol + Orthophosphate (R03013, EC 3.1.3.15). Catalysed by histidinol-phosphatase: hisN (OH491_07025).
9) L-Histidinol => L-Histidinal. L-Histidinol + NAD+ <=> L-Histidinal + NADH + H+ (R03012, EC 1.1.1.23). Catalysed by histidinol dehydrogenase: hisD (OH491_26025).
10) L-Histidinal => L-Histidine. L-Histidinal + H2O + NAD+ <=> L-Histidine + NADH + H+ (R01163, EC 1.1.1.23). Catalysed by histidinol dehydrogenase: hisD.

Further reactions
4-Imidazolone-5-propanoate => N-Formimino-L-glutamate. 4-Imidazolone-5-propanoate + H2O <=> N-Formimino-L-glutamate (R02288, EC 3.5.2.7). Catalysed by imidazolonepropionase: hutI (OH491_03540).
